EMBL GEMs Thalassolituus oleivorans MIL 1: Nitrogen metabolism
Organism: Thalassolituus oleivorans MIL 1
9 reactions and 7 genes.
The model file names no subsystems; reactions are grouped by the subsystem or pathway that their identifiers have in BiGG, VMH, KEGG or MetaCyc, so a group may be only a fragment of its pathway.

1. Allantoinase (ALLTN), EC 3.5.2.5
   Allantoin + H2O -> Allantoate + H+  (cytosol)
   Genes: WP_015488374.1

2. Cyanate aminohydrolase (CYNTAH), EC 4.2.1.104
   Cyanate + 3 H+ + Bicarbonate -> 2 CO2 + Ammonium  (cytosol)
   Genes: WP_025266601.1

3. GLYCL 2 (GLYCL_2), EC 2.1.2.10
   CO2 + 5,10-Methylenetetrahydrofolate + NADH + Ammonium -> Glycine + NAD+ + 5,6,7,8-Tetrahydrofolate  (cytosol)
   Genes: WP_015485946.1

4. Carboxylic acid dissociation (H2CO3D)
   CO2 + H2O <-> Carbonic acid  (cytosol)
   Genes: WP_015488278.1

5. Nitrate reductase (Ubiquinol-8) (NO3R1bpp)
   Ubiquinol-8 [cytosol] + Nitrate [periplasm] -> Ubiquinone-8 [cytosol] + H2O [periplasm] + Nitrite [periplasm]

6. Nitric oxide dioxygenase (NODOx), EC 1.14.12.17
   NADH + 2 Nitric oxide + 2 O2 -> H+ + NAD+ + 2 Nitrate  (cytosol)
   Genes: WP_015487055.1

7. Ferredoxin-nitrate reductase (NAR_syn), EC 1.7.7.2
   2 H+ + Nitrate + 2 Reduced ferredoxin -> H2O + Nitrite + 2 Oxidized ferredoxin  (cytosol)
   Genes: WP_015486604.1

8. Nitric oxide dioxygenase (NODOy), EC 1.14.12.17
   NADPH + 2 Nitric oxide + 2 O2 -> H+ + NADP+ + 2 Nitrate  (cytosol)
   Genes: WP_015487055.1

9. Ureidoglycolate hydrolase (UGLYCH), EC 3.5.3.19
   2 H+ + H2O + (-)-Ureidoglycolate -> CO2 + Glyoxylate + 2 Ammonium  (cytosol)
   Genes: WP_015488377.1